GMP biosynthesis in Kribbella voronezhensis

Class: Purine metabolism. Proteins placed by automatic annotation (unreviewed entries).

Sub-pathway: GMP from XMP (L-Gln route)
Step 1 of 1: GMP synthase (glutamine-hydrolyzing) (EC 6.3.5.2). Genes: guaA (EV138_4611, A0A4R7TFM8)
  XMP + L-glutamine + ATP + H2O = GMP + L-glutamate + AMP + diphosphate + 2 H(+) [RHEA:11680]
